NTRK2 activates RAC1

Organism: Gallus gallus
Source: Reactome R-GGA-9032759

Inferred computationally, by protein orthology, from the curated human pathway; names of forms and residue numbers follow that pathway's proteins.

Part of: Activated NTRK2 signals through FYN

Evidence (PubMed): 20368433, 22734669

Steps:

(1) DOCK3 activates RAC1
Equation: GTP [cytosol] + RAC1:GDP [plasma membrane] => GDP [cytosol] + RAC1:GTP [plasma membrane]
Catalysed by: BDNF:p-5Y-NTRK2 homodimer:MyrG,p-Y420-FYN-1:DOCK3 [plasma membrane], guanyl-nucleotide exchange factor activity (active unit: DOCK3)
Where:
  RAC1:GDP = complex of RAC1, GDP
  RAC1:GTP = complex of GTP, RAC1
  BDNF:p-5Y-NTRK2 homodimer:MyrG,p-Y420-FYN-1:DOCK3 = complex of BDNF:p-5Y-NTRK2 homodimer:MyrG,p-Y420-FYN-1, DOCK3
  BDNF:p-5Y-NTRK2 homodimer:MyrG,p-Y420-FYN-1 = complex of phospho-FYN {O4'-phospho-L-tyrosine at 420, N-myristoylglycine at 2}, BDNF:p-5Y-NTRK2 homodimer
  BDNF:p-5Y-NTRK2 homodimer = complex of p-5Y-NTRK2, BDNF:p-5Y-NTRK2
  p-5Y-NTRK2: with O4'-phospho-L-tyrosine at 516, O4'-phospho-L-tyrosine at 702, O4'-phospho-L-tyrosine at 706, O4'-phospho-L-tyrosine at 707, O4'-phospho-L-tyrosine at 817
  BDNF:p-5Y-NTRK2 = complex of p-5Y-NTRK2, BDNF homodimer
  BDNF homodimer = complex of 2 BDNF
Evidence (PubMed): 27605705, 20368433

Genes (5): BDNF, DOCK3, FYN, NTRK2, RAC1